Trehalose biosynthesis in Nocardia tenerifensis

Class: Glycan biosynthesis. Proteins placed by automatic annotation (unreviewed entries).

Other members. Genes: DFR70_107251 (A0A318KLE9)
